Dopamine biosynthesis in Catharus fuscescens

Class: Catecholamine biosynthesis. Proteins placed by automatic annotation (unreviewed entries).

Other members. Genes: Th_0 (CATFUS_R03828, A0A7L2CWU3)
